A KEGG organism pathway
Organism: Pectobacterium punjabense (Prokaryotes > Bacteria > Enterobacteria > Pectobacterium)
Projected from a reference pathway through KEGG orthologs, so not all of it need apply to this organism.

Reaction sequence 1
1) D-Glucose 1-phosphate => dTDP-glucose. dTTP + D-Glucose 1-phosphate <=> Diphosphate + dTDP-glucose (R02328, EC 2.7.7.24). Catalysed by glucose-1-phosphate thymidylyltransferase: E2566_07250.
2) dTDP-glucose => dTDP-4-oxo-6-deoxy-D-glucose. dTDP-glucose <=> dTDP-4-oxo-6-deoxy-D-glucose + H2O (R06513, EC 4.2.1.46). Catalysed by dTDP-glucose 4,6-dehydratase: rffG (E2566_20375).
3) dTDP-4-oxo-6-deoxy-D-glucose <=> dTDP-4-dehydro-beta-L-rhamnose (R06514, EC 5.1.3.13). Catalysed by dTDP-4-dehydrorhamnose 3,5-epimerase: rfbC (E2566_07245), rfbC (E2566_13340).
4) dTDP-4-dehydro-beta-L-rhamnose => dTDP-L-rhamnose. dTDP-L-rhamnose + NADP+ <=> dTDP-4-dehydro-beta-L-rhamnose + NADPH + H+ (R02777, EC 1.1.1.133). Catalysed by dTDP-4-dehydrorhamnose reductase: E2566_07220, rfbD (E2566_07240).

This pathway is Polyketide sugar unit biosynthesis - Pectobacterium punjabense.
KEGG pathway ppuj00523
Class: Metabolism > Metabolism of terpenoids and polyketides

Modules complete in this genome
* dTDP-L-Rha biosynthesis, Glc-1P => dTDP-L-Rha (M00793)
